Ubiquitin mediated proteolysis - Parastagonospora nodorum
KEGG pathway pno04120
Organism: Parastagonospora nodorum (Eukaryotes > Fungi > Ascomycetes > Dothideomycetes)
The steps and any description are KEGG's general ones. This genome's genes are matched to them by orthology.
Class: Genetic Information Processing > Folding, sorting and degradation

## Genes
SNOG_06667: hypothetical protein [K08770]
SNOG_08557: hypothetical protein [K03178; EC 6.2.1.45]
SNOG_09302: hypothetical protein [K10684; EC 6.2.1.45]
SNOG_07264 (SNOG_07265): hypothetical protein [K10685; EC 6.2.1.45]
SNOG_04358: hypothetical protein [K10686; EC 6.2.1.64]
SNOG_06548: hypothetical protein [K10573; EC 2.3.2.23]
SNOG_14217: hypothetical protein [K06688; EC 2.3.2.23]
SNOG_02749: hypothetical protein [K06689; EC 2.3.2.23]
SNOG_06460: hypothetical protein [K10575; EC 2.3.2.23]
SNOG_11099: hypothetical protein [K04555; EC 2.3.2.23]
SNOG_06643: hypothetical protein [K10576; EC 2.3.2.23]
SNOG_05130: hypothetical protein [K10577]
SNOG_10380: hypothetical protein [K10578; EC 2.3.2.23]
SNOG_08047: hypothetical protein [K04554; EC 2.3.2.23]
SNOG_09070: hypothetical protein [K04649; EC 2.3.2.23]
SNOG_06576: hypothetical protein [K10579; EC 2.3.2.34]
SNOG_07831: hypothetical protein [K10580; EC 2.3.2.23]
SNOG_05700 (SNOG_05701): hypothetical protein [K10581; EC 2.3.2.24]
SNOG_09102: hypothetical protein [K02207; EC 2.3.2.23]
SNOG_02343: hypothetical protein [K02207; EC 2.3.2.23]
SNOG_14962: hypothetical protein [K10583; EC 2.3.2.23]
SNOG_15263: hypothetical protein [K10585; EC 2.3.2.23]
SNOG_06541: hypothetical protein [K10589; EC 2.3.2.26]
SNOG_12428: hypothetical protein [K10590; EC 2.3.2.26]
SNOG_05097: hypothetical protein [K10591; EC 2.3.2.26]
SNOG_15653: hypothetical protein [K10592; EC 2.3.2.26]
SNOG_04835: hypothetical protein [K10597; EC 2.3.2.27]
SNOG_13577: hypothetical protein [K09561; EC 2.3.2.27]
SNOG_10614: hypothetical protein [K10598; EC 5.2.1.8]
SNOG_15981: hypothetical protein [K10599; EC 2.3.2.27]
SNOG_09360: hypothetical protein [K04706; EC 2.3.2.-]
SNOG_12254: hypothetical protein [K10601; EC 2.3.2.27]
SNOG_09105: hypothetical protein [K03868; EC 2.3.2.32]
SNOG_13309: hypothetical protein [K03347]
SNOG_09332: hypothetical protein [K03094]
SNOG_06163: hypothetical protein [K03362]
SNOG_11667: hypothetical protein [K03362]
SNOG_12875: hypothetical protein [K03361]
SNOG_06220: hypothetical protein [K03361]
SNOG_09755: hypothetical protein [K10259]
SNOG_11753: hypothetical protein [K03360]
SNOG_07262: hypothetical protein [K03872]
SNOG_02799: hypothetical protein [K03869]
SNOG_16061 (SNOG_16062): hypothetical protein [K10609]
SNOG_08717: hypothetical protein [K10610]
SNOG_03683: hypothetical protein [K10570]
SNOG_00874: hypothetical protein [K03358]
SNOG_14532 (SNOG_14533): hypothetical protein [K03349]
SNOG_11422: hypothetical protein [K03363]
SNOG_00091 (SNOG_00092): hypothetical protein [K03364]
SNOG_09704: hypothetical protein [K03350]
SNOG_01935: hypothetical protein [K03351]
SNOG_00380: hypothetical protein [K03352]
SNOG_10894: hypothetical protein [K03353]
SNOG_15419: hypothetical protein [K03355]
SNOG_02449: hypothetical protein [K03357]
